# Virion - Flavivirus and Alphavirus - Chroicocephalus ridibundus (black-headed gull)
KEGG pathway crid03264
Organism: Chroicocephalus ridibundus (black-headed gull) (Eukaryotes > Animals > Birds > other Neoaves)
The steps and any description are KEGG's general ones. This genome's genes are matched to them by orthology.
Only part of this genome's gene assignments is listed here.
Class: Genetic Information Processing > Information processing in viruses

## Genes
- TYRO3 (134514286): TYRO3 protein tyrosine kinase 3 [K05116; EC 2.7.10.1]
- 134507948: hepatic lectin-like [K06563]
- 134521802: hepatitis A virus cellular receptor 1 homolog isoform X1 [K20413]
